Organism: Robinsoniella peoriensis. Proteins placed by automatic annotation (unreviewed entries).

Sub-pathway: 2-dehydro-3-deoxy-D-gluconate from pectin
Step 4 of 5: 5-dehydro-4-deoxy-D-glucuronate isomerase (EC 5.3.1.17). Genes: kduI (DSM106044_00089, A0A4U8QD58)
  5-dehydro-4-deoxy-D-glucuronate = 3-deoxy-D-glycero-2,5-hexodiulosonate [RHEA:23896]

Pathway: pectin degradation (glycan metabolism) in Robinsoniella peoriensis.
